# Photosynthesis > photophosphorylation > photosystem II > repair and reassembly cycle > assembly factor (HHL1)

Organism: Daucus carota
Source: MapMan bin assignment (PLAZA 5.0)

Genes assigned to this bin (1):
- DCAR_026486

Identifier: 1.1.1.4.6
Parent bin: Photosynthesis > photophosphorylation > photosystem II > repair and reassembly cycle
